Organism: Davidia involucrata
Source: MapMan bin assignment (PLAZA 5.0)

Plasmodesmal protein (9):
Dinv43685 Dinv18653 Dinv44136 Dinv27111 Dinv19042 Dinv05278 Dinv29804 Dinv28187 Dinv28077

MapMan bin: External stimuli response > virus > virus movement
Identifier: 26.11.1
Parent bin: External stimuli response > virus
Child terms with annotated genes: External stimuli response > virus > virus movement > plasmodesmal protein (PDLP) (9)
